Organism: Dryoscopus gambensis. Proteins placed by automatic annotation (unreviewed entries).

Sub-pathway: S-adenosyl-L-methionine from L-methionine
Step 1 of 1: methionine adenosyltransferase (EC 2.5.1.6). Genes: Mat2a (DRYGAM_R00061, A0A851EAL8), Mat1a (DRYGAM_R07441, A0A851EHF8)
  L-methionine + ATP + H2O = S-adenosyl-L-methionine + phosphate + diphosphate [RHEA:21080]

Not placed at a step:
Other members. Genes: Mat2b (DRYGAM_R06098, A0A851DZP9)

Pathway: S-adenosyl-L-methionine biosynthesis (amino-acid biosynthesis) in Dryoscopus gambensis.
